7-cyano-7-deazaguanine biosynthesis in Waddlia chondrophila WSU 86-1044

Class: Purine metabolism. Proteins placed by automatic annotation (unreviewed entries).

Member: 6-carboxytetrahydropterin synthase (EC 4.1.2.50). Genes: ptpS (wcw_0861, D6YVR6)
  7,8-dihydroneopterin 3'-triphosphate + H2O = 6-carboxy-5,6,7,8-tetrahydropterin + triphosphate + acetaldehyde + 2 H(+) [RHEA:27966]
Member: 7-carboxy-7-deazaguanine synthase (EC 4.3.99.3). Genes: nrdG (wcw_1242, D6YWT8)
  6-carboxy-5,6,7,8-tetrahydropterin + H(+) = 7-carboxy-7-carbaguanine + NH4(+) [RHEA:27974]
Member: 7-cyano-7-deazaguanine synthase (EC 6.3.4.20). Genes: queC1 (wcw_1243, D6YWT9)
  7-carboxy-7-carbaguanine + NH4(+) + 2 ATP = 7-cyano-7-carbaguanine + 2 AMP + 2 diphosphate + 2 H(+) [RHEA:27982]
